Organism: Paludibacter jiangxiensis. Proteins placed by automatic annotation (unreviewed entries).

Sub-pathway: D-glycero-alpha-D-manno-heptose 7-phosphate and D-glycero-beta-D-manno-heptose 7-phosphate from sedoheptulose 7-phosphate
Step 1 of 1: D-sedoheptulose-7-phosphate isomerase (EC 5.3.1.28). Genes: gmhA (PJIAN_1889, A0A161LIN5)
  2 D-sedoheptulose 7-phosphate = D-glycero-alpha-D-manno-heptose 7-phosphate + D-glycero-beta-D-manno-heptose 7-phosphate [RHEA:27489]

Pathway: D-glycero-D-manno-heptose 7-phosphate biosynthesis (carbohydrate biosynthesis) in Paludibacter jiangxiensis.
